Degradation of flavonoids - Synechococcus sp. CB0101
KEGG pathway sync00946
Organism: Synechococcus sp. CB0101 (Prokaryotes > Bacteria > Cyanobacteriota > Synechococcus)
The steps and any description are KEGG's general ones. This genome's genes are matched to them by orthology.
Class: Metabolism > Biosynthesis of other secondary metabolites

## Reactions
  Daidzin => Daidzein. Daidzin + H2O <=> Daidzein + beta-D-Glucose (R13051, EC 3.2.1.21). Catalysed by beta-glucosidase: CB0101_01125.
  Genistin => Genistein. Genistin + H2O <=> Genistein + beta-D-Glucose (R13052, EC 3.2.1.21). Catalysed by beta-glucosidase: CB0101_01125.
  Isoquercitrin => Quercetin. Isoquercitrin + H2O <=> Quercetin + beta-D-Glucose (R13065, EC 3.2.1.21). Catalysed by beta-glucosidase: CB0101_01125.
  Naringenin 7-O-beta-D-glucoside => Naringenin. Naringenin 7-O-beta-D-glucoside + H2O <=> Naringenin + beta-D-Glucose (R13081, EC 3.2.1.21). Catalysed by beta-glucosidase: CB0101_01125.
